L-tryptophan biosynthesis in Shewanella fodinae

Class: Amino-acid biosynthesis. Proteins placed by automatic annotation (unreviewed entries).

Sub-pathway: L-tryptophan from chorismate
Step 1 of 5: anthranilate synthase (EC 4.1.3.27). Genes: EDC91_102192 (A0A4R2FHE5)
  chorismate + L-glutamine = anthranilate + pyruvate + L-glutamate + H(+) [RHEA:21732]
Step 2 of 5: anthranilate phosphoribosyltransferase (EC 2.4.2.18). Genes: trpD (EDC91_102194, A0A4R2FGP7)
  N-(5-phospho-beta-D-ribosyl)anthranilate + diphosphate = 5-phospho-alpha-D-ribose 1-diphosphate + anthranilate [RHEA:11768]
Step 4 of 5: indole-3-glycerol-phosphate synthase (EC 4.1.1.48); phosphoribosylanthranilate isomerase (EC 5.3.1.24). Genes: trpF (EDC91_102195, A0A4R2FLF2)
  1-(2-carboxyphenylamino)-1-deoxy-D-ribulose 5-phosphate + H(+) = (1S,2R)-1-C-(indol-3-yl)glycerol 3-phosphate + CO2 + H2O [RHEA:23476]
  N-(5-phospho-beta-D-ribosyl)anthranilate = 1-(2-carboxyphenylamino)-1-deoxy-D-ribulose 5-phosphate [RHEA:21540]
Step 5 of 5: tryptophan synthase (EC 4.2.1.20). Genes: trpB (EDC91_102196, A0A4R2FJ09), trpA (EDC91_102197, A0A4R2FK36)
  (1S,2R)-1-C-(indol-3-yl)glycerol 3-phosphate + L-serine = D-glyceraldehyde 3-phosphate + L-tryptophan + H2O [RHEA:10532]
